Solute transport > carrier-mediated transport > MFS superfamily > nitrate transporter (NRT2)
Oryza sativa ssp. indica, MapMan bin assignment (PLAZA 5.0)

Identifier: 24.2.2.10
Parent bin: Solute transport > carrier-mediated transport > MFS superfamily

Genes assigned to this bin (4):
OsR498G0202837400.01 OsR498G0101845100.01 OsR498G0101263400.01 OsR498G0202837100.01
